L-leucine biosynthesis in Idiomarina aquatica

Class: Amino-acid biosynthesis. Proteins placed by automatic annotation (unreviewed entries).

Sub-pathway: L-leucine from 3-methyl-2-oxobutanoate
Step 1 of 4: 2-isopropylmalate synthase (EC 2.3.3.13). Genes: leuA (DEU29_11064, A0A4R6P4B9)
  3-methyl-2-oxobutanoate + acetyl-CoA + H2O = (2S)-2-isopropylmalate + CoA + H(+) [RHEA:21524]
Step 2 of 4: 3-isopropylmalate dehydratase (EC 4.2.1.33). Genes: leuC (DEU29_11062, A0A4R6P514), leuD (DEU29_11061, A0A4V3CN11)
  (2R,3S)-3-isopropylmalate = (2S)-2-isopropylmalate [RHEA:32287]
Step 3 of 4: 3-isopropylmalate dehydrogenase (EC 1.1.1.85). Genes: leuB (DEU29_11063, A0A4R6P366)
  (2R,3S)-3-isopropylmalate + NAD(+) = 4-methyl-2-oxopentanoate + CO2 + NADH [RHEA:32271]
Step 4 of 4: branched-chain-amino-acid transaminase (EC 2.6.1.42). Genes: DEU29_10170 (A0A4R6PQC3)
  L-leucine + 2-oxoglutarate = 4-methyl-2-oxopentanoate + L-glutamate [RHEA:18321]
  L-isoleucine + 2-oxoglutarate = (S)-3-methyl-2-oxopentanoate + L-glutamate [RHEA:24801]
  L-valine + 2-oxoglutarate = 3-methyl-2-oxobutanoate + L-glutamate [RHEA:24813]
